(R)-pantothenate biosynthesis in Maribacter aurantiacus

Class: Cofactor biosynthesis. Proteins placed by automatic annotation (unreviewed entries).

Sub-pathway: (R)-pantoate from 3-methyl-2-oxobutanoate
Step 1 of 2: 3-methyl-2-oxobutanoate hydroxymethyltransferase (EC 2.1.2.11). Genes: panB (FEK29_09550, A0A5R8M5Z7)
  (6R)-5,10-methylene-5,6,7,8-tetrahydrofolate + 3-methyl-2-oxobutanoate + H2O = 2-dehydropantoate + (6S)-5,6,7,8-tetrahydrofolate [RHEA:11824]

Sub-pathway: beta-alanine from L-aspartate
Step 1 of 1: aspartate 1-decarboxylase (EC 4.1.1.11). Genes: panD (FEK29_02870, A0A5R8MAY7)
  L-aspartate + H(+) = beta-alanine + CO2 [RHEA:19497]

Sub-pathway: (R)-pantothenate from (R)-pantoate and beta-alanine
Step 1 of 1: pantoate--beta-alanine ligase (AMP-forming) (EC 6.3.2.1). Genes: panC (FEK29_02875, A0A5R8MAZ4)
  (R)-pantoate + beta-alanine + ATP = (R)-pantothenate + AMP + diphosphate + H(+) [RHEA:10912]
